Cofactor biosyntheses

Organism: Triticum aestivum
Source: Plant Reactome R-TAE-2867929

Inferred computationally, by protein orthology, from the curated rice pathway; names of forms and residue numbers follow that pathway's proteins.

Part of: Metabolism and regulation
Sub-pathways:
- Ascorbate biosynthesis
- Biotin biosynthesis II
- Chlorophyll a biosynthesis I
- Chlorophyll a biosynthesis II
- Chlorophyll cycle
- Flavin biosynthesis
- Folate polyglutamylation I
- Folate polyglutamylation II
- Gamma-glutamyl cycle
- Glutathione biosynthesis
- Glutathione redox reactions I
- Glutathione redox reactions II
- Methylerythritol phosphate pathway
- NAD biosynthesis I (from aspartate)
- Pantothenate and coenzyme A biosynthesis III
- Pantothenate biosynthesis I
- Pantothenate biosynthesis II
- Pantothenate biosynthesis III
- Phylloquinone biosynthesis
- Pyridoxal 5'-phosphate biosynthesis
- Pyridoxal 5'-phosphate salvage pathway
- Pyridoxamine anabolism
- Tetrahydrofolate biosynthesis I
- Tetrahydrofolate biosynthesis II
- Tetrapyrrole biosynthesis I
- Thiamine biosynthesis
- Vitamin E biosynthesis

Members (sub-pathways included) (268): LOC100037610, LOC100049049, LOC100415843, LOC100859960, LOC123039743, LOC123041826, LOC123044194, LOC123044353, LOC123044925, LOC123045905, LOC123046120, LOC123046344, LOC123046367, LOC123047147, LOC123047460, LOC123047991, LOC123049791, LOC123052219, LOC123052740, LOC123053774, LOC123054000, LOC123054197, LOC123054960, LOC123055260, LOC123055375, LOC123059115, LOC123059962, LOC123060161, LOC123062324, LOC123062589, LOC123062915, LOC123063208, LOC123063295, LOC123068341, LOC123068644, LOC123069501, LOC123071089, LOC123071405, LOC123071780, LOC123072112, LOC123076890, LOC123077171, LOC123079457, LOC123079747, LOC123080105, LOC123081930, LOC123083354, LOC123084682, LOC123084835, LOC123087560, LOC123089572, LOC123091950, LOC123092911, LOC123093248, LOC123093428, LOC123093808, LOC123093822, LOC123093847, LOC123093857, LOC123093865, LOC123094040, LOC123094831, LOC123096008, LOC123097129, LOC123097394, LOC123098190, LOC123098515, LOC123099040, LOC123099070, LOC123099077, LOC123099089, LOC123099239, LOC123099923, LOC123099981, LOC123102293, LOC123102809, LOC123103035, LOC123103579, LOC123103602, LOC123103922, LOC123104030, LOC123104303, LOC123104549, LOC123104753, LOC123104911, LOC123105831, LOC123105984, LOC123105991, LOC123106024, LOC123106033, LOC123106048, LOC123108276, LOC123108417, LOC123110039, LOC123110451, LOC123111215, LOC123111779, LOC123111818, LOC123112155, LOC123112261, LOC123112559, LOC123112822, LOC123113202, LOC123114370, LOC123116830, LOC123119474, LOC123119489, LOC123119862, LOC123120013, LOC123120214, LOC123120310, LOC123121342, LOC123121374, LOC123121778, LOC123122058, LOC123122308, LOC123122313, LOC123122559, LOC123122724, LOC123123233, LOC123123868, LOC123127569, LOC123127643, LOC123127840, LOC123127922, LOC123128006, LOC123128104, LOC123128382, LOC123128391, LOC123128938, LOC123129081, LOC123132423, LOC123132472, LOC123136061, LOC123136118, LOC123136493, LOC123136502, LOC123136516, LOC123136540, LOC123136936, LOC123137212, LOC123137605, LOC123137891, LOC123138239, LOC123138250, LOC123140200, LOC123143631, LOC123143989, LOC123144012, LOC123144049, LOC123144196, LOC123144654, LOC123144749, LOC123144936, LOC123145101, LOC123145510, LOC123146096, LOC123148596, LOC123148878, LOC123150571, LOC123150893, LOC123151337, LOC123152220, LOC123152667, LOC123155488, LOC123156993, LOC123156996, LOC123157184, LOC123157917, LOC123158946, LOC123159206, LOC123160997, LOC123164340, LOC123165060, LOC123165077, LOC123166086, LOC123166476, LOC123167099, LOC123167324, LOC123168132, LOC123170458, LOC123172496, LOC123175967, LOC123180029, LOC123180060, LOC123180289, LOC123180975, LOC123181002, LOC123181159, LOC123181205, LOC123181598, LOC123181728, LOC123181992, LOC123182268, LOC123182362, LOC123182645, LOC123183154, LOC123187500, LOC123187932, LOC123188176, LOC123189649, LOC123189889, LOC123190088, LOC123190141, LOC123190811, LOC542824, LOC542903, LOC542974, LOC543030, LOC543063, LOC543378, LOC606345, LOC780594, LOC780596, LOC780621, LOC780622, TraesCS1A02G164000, TraesCS1A02G208400, TraesCS1A02G208500, TraesCS1B02G222400, TraesCS1B02G222500, TraesCS1B02G266500, TraesCS1B02G411100, TraesCS1D02G150400, TraesCS1D02G211600, TraesCS1D02G425100, TraesCS2A02G565400, TraesCS2D02G575800, TraesCS3A02G001700, TraesCS3A02G240600, TraesCS3B02G000700, TraesCS3B02G268700, TraesCS3D02G241000, TraesCS4A02G062700, TraesCS4A02G142000, TraesCS4A02G163700, TraesCS4A02G251600, TraesCS4A02G389300, TraesCS4B02G062800, TraesCS4D02G347900, TraesCS4D02G348500, TraesCS5A02G099200, TraesCS5A02G524300, TraesCS5B02G065400, TraesCS5B02G104500, TraesCS5B02G109900, TraesCS5D02G235400, TraesCS6A02G099200, TraesCS6A02G160100, TraesCS6A02G232600, TraesCS6B02G191300, TraesCS6B02G245100, TraesCS6B02G260500, TraesCS6B02G278100, TraesCS6B02G423000, TraesCS6B02G423100, TraesCS6D02G215500, TraesCS6D02G228800, TraesCS7A02G089800, TraesCS7A02G242700, TraesCS7A02G259200, TraesCS7A02G260800, TraesCS7A02G334200, TraesCS7B02G148900, TraesCS7B02G158800, TraesCS7D02G152400, TraesCS7D02G262000, TraesCS7D02G267400